Inositol phosphate metabolism - Anaeromicropila herbilytica
KEGG pathway ahb00562
Organism: Anaeromicropila herbilytica (Prokaryotes > Bacteria > Clostridia > Anaeromicropila)
Genes are placed on KEGG's reference pathway by orthology. The organism may not use every step.
Class: Metabolism > Carbohydrate metabolism

## Reactions
  Glycerone phosphate => D-Glyceraldehyde 3-phosphate. D-Glyceraldehyde 3-phosphate <=> Glycerone phosphate (R01015, EC 5.3.1.1). Catalysed by triosephosphate isomerase (TIM): tpiA (bsdtb5_17210).
  scyllo-Inositol <=> 2,4,6/3,5-Pentahydroxycyclohexanone. scyllo-Inositol + NADP+ <=> 2,4,6/3,5-Pentahydroxycyclohexanone + NADPH + H+ (R09954, EC 1.1.1.-). Catalysed by scyllo-inositol 2-dehydrogenase (NADP+): bsdtb5_21310.
